Lipoprotein biosynthesis (signal peptide cleavage) in Nocardia gamkensis

Class: Protein modification. Proteins placed by automatic annotation (unreviewed entries).

Other members. Genes: lspA (HGB38_10805, A0A7X6R2V5)
